# Solute transport > channels > MIP family > X-intrinsic protein (XIP)

Organism: Vaccinium macrocarpon
Source: MapMan bin assignment (PLAZA 5.0)

Genes assigned to this bin (2):
- vmacro17386
- vmacro17389

Identifier: 24.3.1.5
Parent bin: Solute transport > channels > MIP family
